Pathway: Phenylalanine metabolism - Mycobacterium marseillense
KEGG pathway mmal00360
Organism: Mycobacterium marseillense (Prokaryotes > Bacteria > Actinomycetota > Mycobacterium)
Projected from a reference pathway through KEGG orthologs, so not all of it need apply to this organism.
Class: Metabolism > Amino acid metabolism

Trans-cinnamate degradation, trans-cinnamate => acetyl-CoA (module M00545, complete in this genome)
(1) trans-Cinnamate => cis-3-(3-Carboxyethenyl)-3,5-cyclohexadiene-1,2-diol. trans-Cinnamate + Oxygen + NADH + H+ <=> cis-3-(3-Carboxyethenyl)-3,5-cyclohexadiene-1,2-diol + NAD+ (R06783, EC 1.14.12.19). Catalysed by 3-phenylpropionate/trans-cinnamate dioxygenase ferredoxin reductase component: CKJ54_10365, CKJ54_12125.
(2) cis-3-(3-Carboxyethenyl)-3,5-cyclohexadiene-1,2-diol => trans-2,3-Dihydroxycinnamate. Reaction R06785. No gene is listed for this step.
(3) From the substrate of step 1: trans-Cinnamate => trans-3-Hydroxycinnamate. Reaction R06781. No gene is listed for this step.
(4) trans-3-Hydroxycinnamate => trans-2,3-Dihydroxycinnamate. trans-3-Hydroxycinnamate + Oxygen + NADH + H+ <=> trans-2,3-Dihydroxycinnamate + H2O + NAD+ (R06787, EC 1.14.13.127). Catalysed by 3-(3-hydroxy-phenyl)propionate hydroxylase: CKJ54_03675.
(5) trans-2,3-Dihydroxycinnamate => 2-Hydroxy-6-ketononatrienedioate. trans-2,3-Dihydroxycinnamate + Oxygen <=> 2-Hydroxy-6-ketononatrienedioate (R06788, EC 1.13.11.16). Catalysed by 2,3-dihydroxyphenylpropionate 1,2-dioxygenase: mhpB (CKJ54_03680).
(6) 2-Hydroxy-6-ketononatrienedioate => 2-Hydroxy-2,4-pentadienoate. 2-Hydroxy-6-ketononatrienedioate + H2O <=> 2-Hydroxy-2,4-pentadienoate + Fumarate (R06789, EC 3.7.1.14). Catalysed by 2-hydroxy-6-oxonona-2,4-dienedioate hydrolase: CKJ54_03670, CKJ54_03965.
(7) 2-Hydroxy-2,4-pentadienoate => 4-Hydroxy-2-oxopentanoate. 2-Hydroxy-2,4-pentadienoate + H2O <=> 4-Hydroxy-2-oxopentanoate (R02601, EC 4.2.1.80). Catalysed by 2-keto-4-pentenoate hydratase: CKJ54_02600, CKJ54_11440.
(8) 4-Hydroxy-2-oxopentanoate => Acetaldehyde. Acetaldehyde + Pyruvate <=> 4-Hydroxy-2-oxopentanoate (R00750, EC 4.1.3.39). Catalysed by 4-hydroxy 2-oxovalerate aldolase: dmpG (CKJ54_02610).
(9) Acetaldehyde <=> Acetyl-CoA. Acetaldehyde + CoA + NAD+ <=> Acetyl-CoA + NADH + H+ (R00228, EC 1.2.1.10). Catalysed by acetaldehyde dehydrogenase: CKJ54_02605.

Further reactions
* 2-(1,2-Epoxy-1,2-dihydrophenyl)acetyl-CoA <=> 2-Oxepin-2(3H)-ylideneacetyl-CoA (R09837, EC 5.3.3.18). Catalysed by 2-(1,2-epoxy-1,2-dihydrophenyl)acetyl-CoA isomerase: CKJ54_06970, CKJ54_08300, CKJ54_08310.
* 3-Oxo-5,6-dehydrosuberyl-CoA => 5-Carboxy-2-pentenoyl-CoA. 3-Oxo-5,6-dehydrosuberyl-CoA + CoA <=> 5-Carboxy-2-pentenoyl-CoA + Acetyl-CoA (R09839, EC 2.3.1.223). Catalysed by 2-(1,2-epoxy-1,2-dihydrophenyl)acetyl-CoA isomerase: CKJ54_06970, CKJ54_08300, CKJ54_08310.
* 5-Carboxy-2-pentenoyl-CoA => (3S)-3-Hydroxyadipyl-CoA. 5-Carboxy-2-pentenoyl-CoA + H2O <=> (3S)-3-Hydroxyadipyl-CoA (R06942, EC 4.2.1.17). Catalysed by enoyl-CoA hydratase: CKJ54_05355, CKJ54_07475, CKJ54_14460, CKJ54_17715.
* (3S)-3-Hydroxyadipyl-CoA => 3-Oxoadipyl-CoA. (3S)-3-Hydroxyadipyl-CoA + NAD+ <=> 3-Oxoadipyl-CoA + NADH + H+ (R06941, EC 1.1.1.157). Catalysed by 3-hydroxybutyryl-CoA dehydrogenase: CKJ54_21755.
* 3-(2,3-Dihydroxyphenyl)propanoate => 2-Hydroxy-6-oxonona-2,4-diene-1,9-dioate. 3-(2,3-Dihydroxyphenyl)propanoate + Oxygen <=> 2-Hydroxy-6-oxonona-2,4-diene-1,9-dioate (R04376, EC 1.13.11.16). Catalysed by 2,3-dihydroxyphenylpropionate 1,2-dioxygenase: mhpB.
* 2-Hydroxy-6-oxonona-2,4-diene-1,9-dioate => Succinate + 2-Hydroxy-2,4-pentadienoate. 2-Hydroxy-2,4-pentadienoate + Succinate <=> 2-Hydroxy-6-oxonona-2,4-diene-1,9-dioate + H2O (R02603, EC 3.7.1.14). Catalysed by 2-hydroxy-6-oxonona-2,4-dienedioate hydrolase: CKJ54_03670, CKJ54_03965.
* 3-(3-Hydroxyphenyl)propanoic acid => 3-(2,3-Dihydroxyphenyl)propanoate. 3-(3-Hydroxyphenyl)propanoic acid + Oxygen + NADH + H+ <=> 3-(2,3-Dihydroxyphenyl)propanoate + H2O + NAD+ (R06786, EC 1.14.13.127). Catalysed by 3-(3-hydroxy-phenyl)propionate hydroxylase: CKJ54_03675.
* Phenylpropanoate => cis-3-(Carboxy-ethyl)-3,5-cyclo-hexadiene-1,2-diol. Phenylpropanoate + Oxygen + NADH + H+ <=> cis-3-(Carboxy-ethyl)-3,5-cyclo-hexadiene-1,2-diol + NAD+ (R06782, EC 1.14.12.19). Catalysed by 3-phenylpropionate/trans-cinnamate dioxygenase ferredoxin reductase component: CKJ54_10365, CKJ54_12125.
* Phenylpyruvate <=> L-Phenylalanine. L-Phenylalanine + 2-Oxoglutarate <=> Phenylpyruvate + L-Glutamate (R00694, EC 2.6.1.9). Catalysed by histidinol-phosphate aminotransferase: CKJ54_01200, CKJ54_13870, CKJ54_09825.
* D-Phenylalanine => Phenylpyruvate. D-Phenylalanine + H2O + Quinone <=> Phenylpyruvate + Ammonia + Hydroquinone (R01374, EC 1.4.5.1). Catalysed by D-amino-acid dehydrogenase: CKJ54_08525.
* Phenylacetaldehyde <=> Phenylacetic acid. Phenylacetaldehyde + NAD+ + H2O <=> Phenylacetic acid + NADH + H+ (R02536, EC 1.2.1.39). Catalysed by phenylacetaldehyde dehydrogenase: CKJ54_09070, CKJ54_11730.
* 2-Phenylacetamide => Phenylacetic acid. 2-Phenylacetamide + H2O <=> Phenylacetic acid + Ammonia (R02540, EC 3.5.1.4). Catalysed by amidase: CKJ54_16920, CKJ54_06380, CKJ54_08765, CKJ54_02850.
* L-Phenylalanine => 2-Phenylacetamide. L-Phenylalanine + Oxygen <=> 2-Phenylacetamide + CO2 (R00698, EC 1.11.1.21). Catalysed by catalase-peroxidase: katG (CKJ54_11625).
* Phenethylamine <=> Phenylacetaldehyde. Phenethylamine + Oxygen + H2O <=> Phenylacetaldehyde + Ammonia + Hydrogen peroxide (R02613, EC 1.4.3.4). Catalysed by monoamine oxidase: CKJ54_00815, CKJ54_18585, CKJ54_05650.

Modules complete in this genome
* Trans-cinnamate degradation, trans-cinnamate => acetyl-CoA (M00545)
